Pathway: Folate biosynthesis - Vibrio ziniensis
KEGG pathway vzi00790
Organism: Vibrio ziniensis (Prokaryotes > Bacteria > other Gammaproteobacteria > Vibrio)
Derived from the reference map by orthology, which does not show that the pathway is active here.
Only part of this genome's gene assignments is listed here.
Class: Metabolism > Metabolism of cofactors and vitamins

[Tetrahydrofolate biosynthesis, GTP => THF (module M00126, complete in this genome)]
1. GTP => Formamidopyrimidine nucleoside triphosphate. GTP + H2O <=> Formamidopyrimidine nucleoside triphosphate (R00428, EC 3.5.4.16). Catalysed by GTP cyclohydrolase IA: folE (G5S32_20780).
2. Formamidopyrimidine nucleoside triphosphate => 2,5-Diaminopyrimidine nucleoside triphosphate. Formamidopyrimidine nucleoside triphosphate + H2O <=> 2,5-Diaminopyrimidine nucleoside triphosphate + Formate (R05046, EC 3.5.4.16). Catalysed by GTP cyclohydrolase IA: folE.
3. 2,5-Diaminopyrimidine nucleoside triphosphate <=> 2,5-Diamino-6-(5'-triphosphoryl-3',4'-trihydroxy-2'-oxopentyl)-amino-4-oxopyrimidine (R05048, EC 3.5.4.16). Catalysed by GTP cyclohydrolase IA: folE.
4. 2,5-Diamino-6-(5'-triphosphoryl-3',4'-trihydroxy-2'-oxopentyl)-amino-4-oxopyrimidine => 7,8-Dihydroneopterin 3'-triphosphate. 7,8-Dihydroneopterin 3'-triphosphate + H2O <=> 2,5-Diamino-6-(5'-triphosphoryl-3',4'-trihydroxy-2'-oxopentyl)-amino-4-oxopyrimidine (R04639, EC 3.5.4.16). Catalysed by GTP cyclohydrolase IA: folE.
5. 7,8-Dihydroneopterin 3'-triphosphate => Dihydroneopterin phosphate. Reaction R04638.
6. Dihydroneopterin phosphate => 7,8-Dihydroneopterin. Reaction R04621.
- Alternative to steps 5-6: 7,8-Dihydroneopterin 3'-triphosphate => 7,8-Dihydroneopterin. 7,8-Dihydroneopterin 3'-triphosphate + 3 H2O <=> 7,8-Dihydroneopterin + 3 Orthophosphate (R04620, EC 3.1.3.1). Catalysed by alkaline phosphatase: G5S32_06305, G5S32_16860.
7. 7,8-Dihydroneopterin => 6-(Hydroxymethyl)-7,8-dihydropterin. 7,8-Dihydroneopterin <=> Glycolaldehyde + 6-(Hydroxymethyl)-7,8-dihydropterin (R03504, EC 4.1.2.25). Catalysed by 7,8-dihydroneopterin aldolase/epimerase/oxygenase: folB (G5S32_12295).
8. 6-(Hydroxymethyl)-7,8-dihydropterin => 6-Hydroxymethyl-7,8-dihydropterin diphosphate. ATP + 6-(Hydroxymethyl)-7,8-dihydropterin <=> AMP + 6-Hydroxymethyl-7,8-dihydropterin diphosphate (R03503, EC 2.7.6.3). Catalysed by 2-amino-4-hydroxy-6-hydroxymethyldihydropteridine diphosphokinase: folK (G5S32_02465), folK (G5S32_12290).
9. From the product of step 7: 6-(Hydroxymethyl)-7,8-dihydropterin => Dihydropteroate. 6-(Hydroxymethyl)-7,8-dihydropterin + 4-Aminobenzoate <=> Dihydropteroate + H2O (R03066, EC 2.5.1.15). Catalysed by dihydropteroate synthase: folP (G5S32_02670).
10. From the product of step 8: 6-Hydroxymethyl-7,8-dihydropterin diphosphate => Dihydropteroate. 6-Hydroxymethyl-7,8-dihydropterin diphosphate + 4-Aminobenzoate <=> Diphosphate + Dihydropteroate (R03067, EC 2.5.1.15). Catalysed by dihydropteroate synthase: folP.
11. Dihydropteroate => Dihydrofolate. ATP + Dihydropteroate + L-Glutamate <=> ADP + Orthophosphate + Dihydrofolate (R02237, EC 6.3.2.12, 6.3.2.17). Catalysed by dihydrofolate synthase / folylpolyglutamate synthase: folC (G5S32_04150).
12. Dihydrofolate <=> Tetrahydrofolate. Tetrahydrofolate + NAD+ <=> Dihydrofolate + NADH + H+ (R00936, EC 1.5.1.3). Catalysed by dihydrofolate reductase: folA (G5S32_12815). Alternatively: Tetrahydrofolate + NADP+ <=> Dihydrofolate + NADPH + H+ (R00939, EC 1.5.1.3). Catalysed by dihydrofolate reductase: folA.

[PreQ1 biosynthesis, GTP => 7-Aminomethyl-7-deazaguanine (module M00988, complete in this genome)]
1. GTP => Formamidopyrimidine nucleoside triphosphate. Reaction R00428 (folE), as in step 1 of module M00126.
2. Formamidopyrimidine nucleoside triphosphate => 2,5-Diaminopyrimidine nucleoside triphosphate. Reaction R05046 (folE), as in step 2 of module M00126.
3. 2,5-Diaminopyrimidine nucleoside triphosphate => 2,5-Diamino-6-(5'-triphosphoryl-3',4'-trihydroxy-2'-oxopentyl)-amino-4-oxopyrimidine. Reaction R05048 (folE), as in step 3 of module M00126.
4. 2,5-Diamino-6-(5'-triphosphoryl-3',4'-trihydroxy-2'-oxopentyl)-amino-4-oxopyrimidine => 7,8-Dihydroneopterin 3'-triphosphate. Reaction R04639 (folE), as in step 4 of module M00126.
5. 7,8-Dihydroneopterin 3'-triphosphate => 6-Carboxy-5,6,7,8-tetrahydropterin. 7,8-Dihydroneopterin 3'-triphosphate + H2O <=> 6-Carboxy-5,6,7,8-tetrahydropterin + Acetaldehyde + Triphosphate (R09959, EC 4.1.2.50). Catalysed by 6-pyruvoyltetrahydropterin/6-carboxytetrahydropterin synthase: queD (G5S32_08085).
6. 6-Carboxy-5,6,7,8-tetrahydropterin => 7-Carboxy-7-carbaguanine. 6-Carboxy-5,6,7,8-tetrahydropterin <=> 7-Carboxy-7-carbaguanine + Ammonia (R10002, EC 4.3.99.3). Catalysed by 7-carboxy-7-deazaguanine synthase: queE (G5S32_06780).
7. 7-Carboxy-7-carbaguanine => 7-Cyano-7-carbaguanine. Reaction R09978.
8. 7-Cyano-7-carbaguanine => 7-Aminomethyl-7-carbaguanine. 7-Aminomethyl-7-carbaguanine + 2 NADP+ <=> 7-Cyano-7-carbaguanine + 2 NADPH + 2 H+ (R07605, EC 1.7.1.13). Catalysed by 7-cyano-7-deazaguanine reductase: queF (G5S32_03775).

[Molybdenum cofactor biosynthesis, GTP => molybdenum cofactor (module M00880, partly present)]
1. GTP => (8S)-3',8-Cyclo-7,8-dihydroguanosine 5'-triphosphate. GTP + S-Adenosyl-L-methionine + Reduced acceptor <=> (8S)-3',8-Cyclo-7,8-dihydroguanosine 5'-triphosphate + 5'-Deoxyadenosine + L-Methionine + Acceptor (R09394, EC 4.1.99.22). Catalysed by GTP 3',8-cyclase: moaA (G5S32_04265).
2. (8S)-3',8-Cyclo-7,8-dihydroguanosine 5'-triphosphate => Precursor Z. (8S)-3',8-Cyclo-7,8-dihydroguanosine 5'-triphosphate + H2O <=> Precursor Z + Diphosphate (R11372, EC 4.6.1.17). Catalysed by cyclic pyranopterin monophosphate synthase: moaC (G5S32_04275).
3. Precursor Z => Molybdopterin. Precursor Z + 2 Thiocarboxy-[sulfur-carrier protein] <=> Molybdopterin + 2 Sulfur-carrier protein (R09395, EC 2.8.1.12). Catalysed by molybdopterin synthase catalytic subunit: moaE (G5S32_04285).
4. Molybdopterin => Adenylated molybdopterin. ATP + Molybdopterin <=> Diphosphate + Adenylated molybdopterin (R09726, EC 2.7.7.75). Catalysed by molybdopterin adenylyltransferase: moaB (G5S32_04270).
5. Adenylated molybdopterin => Molybdoenzyme molybdenum cofactor. Reaction R09735.

[Further reactions]
- GTP => 2,5-Diamino-6-(5-phospho-D-ribosylamino)pyrimidin-4(3H)-one. GTP + 4 H2O <=> Formate + 2,5-Diamino-6-(5-phospho-D-ribosylamino)pyrimidin-4(3H)-one + 2 Orthophosphate (R00425, EC 3.5.4.25). Catalysed by GTP cyclohydrolase II: G5S32_08205; 3,4-dihydroxy 2-butanone 4-phosphate synthase / GTP cyclohydrolase II: ribB (G5S32_11295), ribB (G5S32_21150).
- 7,8-Dihydroneopterin 3'-triphosphate => 6-Pyruvoyltetrahydropterin. 7,8-Dihydroneopterin 3'-triphosphate <=> 6-Pyruvoyltetrahydropterin + Triphosphate (R04286, EC 4.2.3.12). Catalysed by 6-pyruvoyltetrahydropterin/6-carboxytetrahydropterin synthase: queD.
- 7,8-Dihydroneopterin => 7,8-Dihydroxanthopterin. 7,8-Dihydroneopterin + Oxygen <=> 7,8-Dihydroxanthopterin + Formate + Glycolaldehyde (R11037, EC 1.13.11.81). Catalysed by 7,8-dihydroneopterin aldolase/epimerase/oxygenase: folB.
- 7,8-Dihydroneopterin <=> 7,8-Dihydromonapterin (R11073, EC 5.1.99.8). Catalysed by 7,8-dihydroneopterin aldolase/epimerase/oxygenase: folB.
- Dihydrofolate <=> Folate. Dihydrofolate + NAD+ <=> Folate + NADH + H+ (R02235, EC 1.5.1.3). Catalysed by dihydrofolate reductase: folA.
- Folate => Tetrahydrofolate. Tetrahydrofolate + 2 NAD+ <=> Folate + 2 NADH + 2 H+ (R00937, EC 1.5.1.3). Catalysed by dihydrofolate reductase: folA.
- Tetrahydrofolate <=> THF-L-glutamate. ATP + Tetrahydrofolate + L-Glutamate <=> ADP + Orthophosphate + THF-L-glutamate (R00942, EC 6.3.2.17). Catalysed by dihydrofolate synthase / folylpolyglutamate synthase: folC.
- Folate => Tetrahydrofolate. Tetrahydrofolate + 2 NADP+ <=> Folate + 2 NADPH + 2 H+ (R00940, EC 1.5.1.3). Catalysed by dihydrofolate reductase: folA.
- Dihydrofolate <=> Folate. Dihydrofolate + NADP+ <=> Folate + NADPH + H+ (R02236, EC 1.5.1.3). Catalysed by dihydrofolate reductase: folA.
- 7,8-Dihydrobiopterin => Tetrahydrobiopterin. Tetrahydrobiopterin + NADP+ <=> 7,8-Dihydrobiopterin + NADPH + H+ (R11765, EC 1.5.1.3). Catalysed by dihydrofolate reductase: folA.
- Molybdoenzyme molybdenum cofactor => Guanylyl molybdenum cofactor. Molybdoenzyme molybdenum cofactor + GTP <=> Guanylyl molybdenum cofactor + Diphosphate (R11581, EC 2.7.7.77). Catalysed by molybdenum cofactor guanylyltransferase: mobA (G5S32_07320).
- Chorismate => 4-Amino-4-deoxychorismate. Chorismate + L-Glutamine <=> 4-Amino-4-deoxychorismate + L-Glutamate (R01716, EC 2.6.1.85). Catalysed by para-aminobenzoate synthetase component I: pabB (G5S32_08035).
- 4-Amino-4-deoxychorismate => 4-Aminobenzoate. 4-Amino-4-deoxychorismate <=> 4-Aminobenzoate + Pyruvate (R05553, EC 4.1.3.38). Catalysed by 4-amino-4-deoxychorismate lyase: pabC (G5S32_09850).
- THF-polyglutamate <=> THF-polyglutamate. ATP + THF-polyglutamate(n) + L-Glutamate <=> ADP + Orthophosphate + THF-polyglutamate(n+1) (R04241, EC 6.3.2.17). Catalysed by dihydrofolate synthase / folylpolyglutamate synthase: folC.

[Modules complete in this genome]
- Tetrahydrofolate biosynthesis, GTP => THF (M00126)
- PreQ1 biosynthesis, GTP => 7-Aminomethyl-7-deazaguanine (M00988)
